A KEGG organism pathway
Organism: Yersinia fenwicki NZRM 4767
Derived from the reference map by orthology, which does not show that the pathway is active here.
Only part of this genome's gene assignments is listed here.

Reaction sequence 1 (genes listed for only part of it):
(1) Pyruvate + Thiamin diphosphate => 2-(alpha-Hydroxyethyl)thiamine diphosphate. Pyruvate + Thiamin diphosphate <=> 2-(alpha-Hydroxyethyl)thiamine diphosphate + CO2 (R00014, EC 1.2.4.1). Catalysed by pyruvate dehydrogenase E1 component: aceE (ACF3VQ_17220).
(2) 2-(alpha-Hydroxyethyl)thiamine diphosphate + Enzyme N6-(lipoyl)lysine <=> [Dihydrolipoyllysine-residue acetyltransferase] S-acetyldihydrolipoyllysine + Thiamin diphosphate (R03270, EC 1.2.4.1). Catalysed by pyruvate dehydrogenase E1 component: aceE.
(3) [Dihydrolipoyllysine-residue acetyltransferase] S-acetyldihydrolipoyllysine <=> Acetyl-CoA + Enzyme N6-(dihydrolipoyl)lysine. Reaction R02569.
- Alternative to steps 1-3: Pyruvate => Acetyl-CoA. Pyruvate + CoA + NAD+ <=> Acetyl-CoA + CO2 + NADH + H+ (R00209, EC 1.2.1.104). Catalysed by pyruvate dehydrogenase E1 component: aceE. Alternatively: 2 Reduced ferredoxin + Acetyl-CoA + CO2 + 2 H+ <=> 2 Oxidized ferredoxin + Pyruvate + CoA (R01196, EC 1.2.7.1). Catalysed by pyruvate-ferredoxin/flavodoxin oxidoreductase: nifJ (ACF3VQ_10495). Alternatively: Pyruvate + CoA + Oxidized flavodoxin <=> Acetyl-CoA + CO2 + Reduced flavodoxin (R10866, EC 1.2.8.1). Catalysed by pyruvate-ferredoxin/flavodoxin oxidoreductase: nifJ.
(4) Enzyme N6-(dihydrolipoyl)lysine <=> Enzyme N6-(lipoyl)lysine. Reaction R07618.

Reaction sequence 2 (genes listed for only part of it):
(1) alpha-D-Glucose => alpha-D-Glucose 6-phosphate. Reaction R01786 or R02189 or R09085.
(2) alpha-D-Glucose 6-phosphate <=> D-Fructose 6-phosphate. Reaction R13199.
(3) D-Fructose 6-phosphate => D-Fructose 1,6-bisphosphate. ATP + D-Fructose 6-phosphate <=> ADP + D-Fructose 1,6-bisphosphate (R00756, EC 2.7.1.11). Catalysed by 6-phosphofructokinase 1: pfkA (ACF3VQ_20625).
(4) D-Fructose 1,6-bisphosphate <=> Glycerone phosphate + D-Glyceraldehyde 3-phosphate. Reaction R01068.
(5) Glycerone phosphate <=> D-Glyceraldehyde 3-phosphate. D-Glyceraldehyde 3-phosphate <=> Glycerone phosphate (R01015, EC 5.3.1.1). Catalysed by triosephosphate isomerase (TIM): tpiA (ACF3VQ_20615).
(6) D-Glyceraldehyde 3-phosphate <=> 3-Phospho-D-glyceroyl phosphate. D-Glyceraldehyde 3-phosphate + Orthophosphate + NAD+ <=> 3-Phospho-D-glyceroyl phosphate + NADH + H+ (R01061, EC 1.2.1.12). Catalysed by glyceraldehyde 3-phosphate dehydrogenase (phosphorylating): gap (ACF3VQ_06545), gapA (ACF3VQ_11285).
(7) 3-Phospho-D-glyceroyl phosphate <=> 3-Phospho-D-glycerate. ATP + 3-Phospho-D-glycerate <=> ADP + 3-Phospho-D-glyceroyl phosphate (R01512, EC 2.7.2.3). Catalysed by phosphoglycerate kinase: pgk (ACF3VQ_03905).
(8) 3-Phospho-D-glycerate <=> 2-Phospho-D-glycerate. 2-Phospho-D-glycerate <=> 3-Phospho-D-glycerate (R01518, EC 5.4.2.11). Catalysed by 2,3-bisphosphoglycerate-dependent phosphoglycerate mutase: gpmA (ACF3VQ_14360).
(9) 2-Phospho-D-glycerate <=> Phosphoenolpyruvate. Reaction R00658.
(10) Phosphoenolpyruvate => Pyruvate. ATP + Pyruvate <=> ADP + Phosphoenolpyruvate (R00200, EC 2.7.1.40). Catalysed by pyruvate kinase: pykF (ACF3VQ_10820), pyk (ACF3VQ_11500).

Further reactions:
- D-Fructose 1,6-bisphosphate => D-Fructose 6-phosphate. D-Fructose 1,6-bisphosphate + H2O <=> D-Fructose 6-phosphate + Orthophosphate (R00762, EC 3.1.3.11). Catalysed by fructose-1,6-bisphosphatase II: glpX (ACF3VQ_20590).
- alpha-D-Glucose <=> beta-D-Glucose (R01602, EC 5.1.3.3). Catalysed by aldose 1-epimerase: galM (ACF3VQ_14350).
- Acetate => Acetyl-CoA. ATP + Acetate + CoA <=> AMP + Diphosphate + Acetyl-CoA (R00235, EC 6.2.1.1). Catalysed by acetyl-CoA synthetase: acs (ACF3VQ_19435).
- Ethanol <=> Acetaldehyde. Ethanol + NAD+ <=> Acetaldehyde + NADH + H+ (R00754, EC 1.1.1.1). Catalysed by acetaldehyde dehydrogenase / alcohol dehydrogenase: adhE (ACF3VQ_11170).
- D-Glucose 1-phosphate => alpha-D-Glucose. D-Glucose 1-phosphate + H2O <=> alpha-D-Glucose + Orthophosphate (R00947, EC 3.1.3.10). Catalysed by glucose-1-phosphatase: yihX (ACF3VQ_21130).
- D-Glucose 1-phosphate <=> alpha-D-Glucose 6-phosphate (R00959, EC 5.4.2.2). Catalysed by phosphoglucomutase: pgm (ACF3VQ_14615).
- D-Glucose => alpha-D-Glucose 6-phosphate. Protein N(pi)-phospho-L-histidine + D-Glucose <=> Protein histidine + alpha-D-Glucose 6-phosphate (R02738, EC 2.7.1.199). Catalysed by sugar PTS system EIIA component: crr (ACF3VQ_06160); glucose PTS system EIICB or EIICBA component: ptsG (ACF3VQ_08320); maltose/glucose PTS system EIICB component: malX (ACF3VQ_10070).
- Salicin => Salicin 6-phosphate. Protein N(pi)-phospho-L-histidine + Salicin <=> Protein histidine + Salicin 6-phosphate (R04394, EC 2.7.1.-). Catalysed by beta-glucoside (arbutin/salicin/cellobiose) PTS system EIICB component: ascF (ACF3VQ_06440); sugar PTS system EIIA component: crr.
- Arbutin => Arbutin 6-phosphate. Protein N(pi)-phospho-L-histidine + Arbutin <=> Protein histidine + Arbutin 6-phosphate (R05132, EC 2.7.1.-). Catalysed by beta-glucoside (arbutin/salicin/cellobiose) PTS system EIICB component: ascF; sugar PTS system EIIA component: crr.

Name of this pathway: Glycolysis / Gluconeogenesis - Yersinia fenwicki NZRM 4767
KEGG pathway yfe00010
Class: Metabolism > Carbohydrate metabolism

Glycolysis is the process of converting glucose into pyruvate and generating small amounts of ATP (energy) and NADH (reducing power). It is a central pathway that produces important precursor metabolites: six-carbon compounds of glucose-6P and fructose-6P and three-carbon compounds of glycerone-P, glyceraldehyde-3P, glycerate-3P, phosphoenolpyruvate, and pyruvate. Acetyl-CoA, another important precursor metabolite, is produced by oxidative decarboxylation of pyruvate. When the enzyme genes of this pathway are examined in completely sequenced genomes, the reaction steps of three-carbon compounds from glycerone-P to pyruvate form a conserved core module, which is found in almost all organisms and which sometimes contains operon structures in bacterial genomes. Gluconeogenesis is a synthesis pathway of glucose from noncarbohydrate precursors. It is essentially a reversal of glycolysis with minor variations of alternative paths.

Modules complete in this genome:
- Pyruvate oxidation, pyruvate => acetyl-CoA (M00307)
